Organism: Clostridium perfringens ATCC 13124. Proteins placed by automatic annotation (unreviewed entries).

Sub-pathway: L-valine from pyruvate
Step 4 of 4: branched-chain-amino-acid transaminase (EC 2.6.1.42). Genes: ilvE (CPF_1772, A0A0H2YT86)
  L-leucine + 2-oxoglutarate = 4-methyl-2-oxopentanoate + L-glutamate [RHEA:18321]
  L-valine + 2-oxoglutarate = 3-methyl-2-oxobutanoate + L-glutamate [RHEA:24813]
  L-isoleucine + 2-oxoglutarate = (S)-3-methyl-2-oxopentanoate + L-glutamate [RHEA:24801]

Pathway: L-valine biosynthesis (amino-acid biosynthesis) in Clostridium perfringens ATCC 13124.
